UMP biosynthesis via de novo pathway in Aphanomyces astaci

Class: Pyrimidine metabolism. Proteins placed by automatic annotation (unreviewed entries).

Sub-pathway: orotate from (S)-dihydroorotate (quinone route)
Step 1 of 1: dihydroorotate dehydrogenase (quinone) (EC 1.3.5.2). Genes: B5M09_000728 (A0A3R7Y608)
  (S)-dihydroorotate + a quinone = orotate + a quinol [RHEA:30187]

Sub-pathway: UMP from orotate
Step 2 of 2: orotidine-5'-phosphate decarboxylase (EC 4.1.1.23). Genes: B5M09_009220 (W4GCP0)
  orotidine 5'-phosphate + H(+) = UMP + CO2 [RHEA:11596]

Not placed at a step:
Other members. Genes: B5M09_005935 (A0A3R7WL16), B5M09_001942 (A0A3R7YE13), B5M09_009675 (A0A425D6V4)
